Protein biosynthesis > ribosome biogenesis > large ribosomal subunit (LSU) > LSU processome > pre-60S ribosomal subunit nuclear assembly > assembly factor (SMO4)
Oropetium thomaeum, MapMan bin assignment (PLAZA 5.0)

Identifier: 17.1.2.2.1.8
Parent bin: Protein biosynthesis > ribosome biogenesis > large ribosomal subunit (LSU) > LSU processome > pre-60S ribosomal subunit nuclear assembly

Genes assigned to this bin (2):
- Ot_Un81_g15507
- Ot_Chr5_gn36140
